Nitrogen metabolism in Monilinia vaccinii-corymbosi

Class: Energy metabolism. Proteins placed by automatic annotation (unreviewed entries).

Member: glutamate synthase (NADH) (EC 1.4.1.14). Genes: DSL72_002466 (A0A8A3PCR0)
  2 L-glutamate + NAD(+) = L-glutamine + 2-oxoglutarate + NADH + H(+) [RHEA:13753]
